Organism: Actinomadura montaniterrae. Proteins placed by automatic annotation (unreviewed entries).

Sub-pathway: acetyl-CoA from acetate
Step 1 of 2: acetate kinase (EC 2.7.2.1). Genes: ackA (F9B16_15025, A0A6L3W2I4)
  acetate + ATP = acetyl phosphate + ADP [RHEA:11352]

Pathway: acetyl-CoA biosynthesis (metabolic intermediate biosynthesis) in Actinomadura montaniterrae.
